Organism: Candida dubliniensis CD36. Proteins placed by automatic annotation (unreviewed entries).

Sub-pathway: (S)-malate from isocitrate
Step 2 of 2: malate synthase (EC 2.3.3.9). Genes: Cd36_09130 (B9W8Y7)
  glyoxylate + acetyl-CoA + H2O = (S)-malate + CoA + H(+) [RHEA:18181]

Pathway: glyoxylate cycle (carbohydrate metabolism) in Candida dubliniensis CD36.
